A KEGG organism pathway
Organism: Lacticaseibacillus casei 12A (Prokaryotes > Bacteria > Bacilli > Lacticaseibacillus)
Genes are placed on KEGG's reference pathway by orthology. The organism may not use every step.

Reaction sequence 1:
1) beta-D-Glucose 6-phosphate => D-Glucono-1,5-lactone 6-phosphate. beta-D-Glucose 6-phosphate + NADP+ <=> D-Glucono-1,5-lactone 6-phosphate + NADPH + H+ (R02736, EC 1.1.1.363, 1.1.1.49). Catalysed by glucose-6-phosphate 1-dehydrogenase: LCA12A_0780. Alternatively: beta-D-Glucose 6-phosphate + NAD+ <=> D-Glucono-1,5-lactone 6-phosphate + NADH + H+ (R10907, EC 1.1.1.363). Catalysed by glucose-6-phosphate 1-dehydrogenase: LCA12A_0780.
2) D-Glucono-1,5-lactone 6-phosphate => 6-Phospho-D-gluconate. D-Glucono-1,5-lactone 6-phosphate + H2O <=> 6-Phospho-D-gluconate (R02035, EC 3.1.1.31). Catalysed by 6-phosphogluconolactonase: LCA12A_2196.
3) 6-Phospho-D-gluconate => D-Ribulose 5-phosphate. 6-Phospho-D-gluconate + NADP+ <=> D-Ribulose 5-phosphate + CO2 + NADPH + H+ (R01528, EC 1.1.1.44). Catalysed by 6-phosphogluconate dehydrogenase: LCA12A_1181, LCA12A_0015, LCA12A_0434. Alternatively: 6-Phospho-D-gluconate + NAD+ <=> D-Ribulose 5-phosphate + CO2 + NADH + H+ (R10221, EC 1.1.1.343). Catalysed by 6-phosphogluconate dehydrogenase: LCA12A_1181, LCA12A_0015, LCA12A_0434.

Reaction sequence 2:
1) D-Ribulose 5-phosphate + Formaldehyde <=> D-arabino-Hex-3-ulose 6-phosphate (R05338, EC 4.1.2.43). Catalysed by 3-hexulose-6-phosphate synthase: LCA12A_2395.
2) D-arabino-Hex-3-ulose 6-phosphate <=> D-Fructose 6-phosphate (R05339, EC 5.3.1.27). Catalysed by 6-phospho-3-hexuloisomerase: LCA12A_2396.
3) D-Fructose 6-phosphate => D-Fructose 1,6-bisphosphate. ATP + D-Fructose 6-phosphate <=> ADP + D-Fructose 1,6-bisphosphate (R00756, EC 2.7.1.11). Catalysed by 6-phosphofructokinase 1: LCA12A_1554.
4) D-Fructose 1,6-bisphosphate <=> D-Glyceraldehyde 3-phosphate. D-Fructose 1,6-bisphosphate <=> Glycerone phosphate + D-Glyceraldehyde 3-phosphate (R01068, EC 4.1.2.13). Catalysed by fructose-bisphosphate aldolase, class II: LCA12A_2585, LCA12A_2602, LCA12A_1110, LCA12A_2444.

Reaction sequence 3 (genes listed for only part of it):
1) beta-D-Glucose 6-phosphate => D-Glucono-1,5-lactone 6-phosphate. Reaction R02736 (LCA12A_0780), as in step 1 of reaction sequence 1. Alternatively: Reaction R10907 (LCA12A_0780), as in step 1 of reaction sequence 1.
2) D-Glucono-1,5-lactone 6-phosphate => 6-Phospho-D-gluconate. Reaction R02035 (LCA12A_2196), as in step 2 of reaction sequence 1.
3) 6-Phospho-D-gluconate => D-Ribulose 5-phosphate. Reaction R01528 (LCA12A_1181, LCA12A_0015, LCA12A_0434), as in step 3 of reaction sequence 1. Alternatively: Reaction R10221 (LCA12A_1181, LCA12A_0015, LCA12A_0434), as in step 3 of reaction sequence 1.
4) D-Ribulose 5-phosphate <=> D-Xylulose 5-phosphate (R01529, EC 5.1.3.1). Catalysed by ribulose-phosphate 3-epimerase: LCA12A_1262.
5) From the product of step 3: D-Ribulose 5-phosphate <=> D-Ribose 5-phosphate. D-Ribose 5-phosphate <=> D-Ribulose 5-phosphate (R01056, EC 5.3.1.6). Catalysed by ribose 5-phosphate isomerase A: LCA12A_0367, LCA12A_1838.
6) D-Ribose 5-phosphate + D-Xylulose 5-phosphate <=> Sedoheptulose 7-phosphate + D-Glyceraldehyde 3-phosphate. Reaction R01641. No gene is listed for this step.
7) Sedoheptulose 7-phosphate + D-Glyceraldehyde 3-phosphate <=> D-Erythrose 4-phosphate + D-Fructose 6-phosphate. Reaction R08575. No gene is listed for this step.
8) D-Erythrose 4-phosphate + D-Xylulose 5-phosphate <=> D-Fructose 6-phosphate + D-Glyceraldehyde 3-phosphate. Reaction R01067. No gene is listed for this step.
9) D-Fructose 6-phosphate <=> alpha-D-Glucose 6-phosphate. alpha-D-Glucose 6-phosphate <=> D-Fructose 6-phosphate (R13199, EC 5.3.1.9). Catalysed by glucose-6-phosphate isomerase: LCA12A_0958.
10) alpha-D-Glucose 6-phosphate <=> beta-D-Glucose 6-phosphate (R02739, EC 5.3.1.9). Catalysed by glucose-6-phosphate isomerase: LCA12A_0958.

Further reactions:
* 2-Dehydro-3-deoxy-6-phospho-D-gluconate <=> D-Glyceraldehyde 3-phosphate + Pyruvate (R05605, EC 4.1.2.14). Catalysed by 2-dehydro-3-deoxyphosphogluconate aldolase / (4S)-4-hydroxy-2-oxoglutarate aldolase: LCA12A_0991, LCA12A_0364, LCA12A_0329, LCA12A_0404.
* D-Ribose 5-phosphate <=> 5-Phospho-alpha-D-ribose 1-diphosphate. ATP + D-Ribose 5-phosphate <=> AMP + 5-Phospho-alpha-D-ribose 1-diphosphate (R01049, EC 2.7.6.1). Catalysed by ribose-phosphate pyrophosphokinase: LCA12A_0254, LCA12A_0591.
* 2-Dehydro-3-deoxy-D-gluconate => 2-Dehydro-3-deoxy-6-phospho-D-gluconate. ATP + 2-Dehydro-3-deoxy-D-gluconate <=> ADP + 2-Dehydro-3-deoxy-6-phospho-D-gluconate (R01541, EC 2.7.1.45). Catalysed by 2-dehydro-3-deoxygluconokinase: LCA12A_0365.
* D-Xylulose 5-phosphate => D-Glyceraldehyde 3-phosphate. D-Xylulose 5-phosphate + Orthophosphate <=> Acetyl phosphate + D-Glyceraldehyde 3-phosphate + H2O (R01621, EC 4.1.2.9). Catalysed by xylulose-5-phosphate/fructose-6-phosphate phosphoketolase: LCA12A_1119.
* D-Fructose 1,6-bisphosphate => D-Fructose 6-phosphate. D-Fructose 1,6-bisphosphate + H2O <=> D-Fructose 6-phosphate + Orthophosphate (R00762, EC 3.1.3.11). Catalysed by fructose-1,6-bisphosphatase III: LCA12A_1677.
* alpha-D-Glucose 6-phosphate <=> beta-D-Fructose 6-phosphate (R02740, EC 5.3.1.9). Catalysed by glucose-6-phosphate isomerase: LCA12A_0958.
* D-Gluconic acid => 6-Phospho-D-gluconate. ATP + D-Gluconic acid <=> ADP + 6-Phospho-D-gluconate (R01737, EC 2.7.1.12). Catalysed by gluconokinase: LCA12A_1182.
* D-Ribose <=> D-Ribose 5-phosphate. ATP + D-Ribose <=> ADP + D-Ribose 5-phosphate (R01051, EC 2.7.1.15). Catalysed by ribokinase: LCA12A_2566.
* alpha-D-Ribose 1-phosphate <=> D-Ribose 5-phosphate (R01057, EC 5.4.2.2, 5.4.2.7). Catalysed by phosphoglucomutase: LCA12A_2237; phosphopentomutase: LCA12A_2511.
* beta-D-Glucose <=> D-Glucono-1,5-lactone. beta-D-Glucose + NAD+ <=> D-Glucono-1,5-lactone + NADH + H+ (R01520, EC 1.1.1.47). Catalysed by glucose 1-dehydrogenase: LCA12A_0714.
* beta-D-Glucose <=> D-Glucono-1,5-lactone. beta-D-Glucose + NADP+ <=> D-Glucono-1,5-lactone + NADPH + H+ (R01521, EC 1.1.1.47). Catalysed by glucose 1-dehydrogenase: LCA12A_0714.
* 2-Deoxy-D-ribose 1-phosphate <=> 2-Deoxy-D-ribose 5-phosphate (R02749, EC 5.4.2.7). Catalysed by phosphopentomutase: LCA12A_2511.
* 2-Deoxy-D-ribose 5-phosphate <=> D-Glyceraldehyde 3-phosphate. 2-Deoxy-D-ribose 5-phosphate <=> D-Glyceraldehyde 3-phosphate + Acetaldehyde (R01066, EC 4.1.2.4). Catalysed by deoxyribose-phosphate aldolase: LCA12A_2510, LCA12A_0623.
* Deoxyribose <=> 2-Deoxy-D-ribose 5-phosphate. 2-Deoxy-D-ribose 5-phosphate + ADP <=> Deoxyribose + ATP (R02750, EC 2.7.1.15). Catalysed by ribokinase: LCA12A_2566.
* 2-Amino-2-deoxy-D-gluconate => D-Glucosaminate-6-phosphate. 2-Amino-2-deoxy-D-gluconate + Protein N(pi)-phospho-L-histidine <=> D-Glucosaminate-6-phosphate + Protein histidine (R10407, EC 2.7.1.203). Catalysed by D-glucosaminate PTS system EIIB component: LCA12A_0450.

This pathway is Pentose phosphate pathway - Lacticaseibacillus casei 12A.
KEGG pathway lcx00030
Class: Metabolism > Carbohydrate metabolism

Modules complete in this genome:
* Formaldehyde assimilation, ribulose monophosphate pathway (M00345)
* PRPP biosynthesis, ribose-5P => PRPP (M00005)
* Pentose phosphate pathway, oxidative phase, glucose-6P => ribulose-5P (M00006)
* Pentose phosphate pathway, archaea, fructose-6P => ribose-5P (M00580)
